Clusters of the STRING functional association network
Organism: Pseudosulfitobacter pseudonitzschiae
Each line gives the genes, then the name.

SHE88014.1, SHE88049.1, ugpB, ugpA, araQ, ugpC, mtlK, polS-2, malK, sugB, sugA, eltP, rbsR, adh1, SHF70609.1, glpR, glpD, ugpC-2, sugC, ugpA-2, sugB-2, SHG15535.1, SHG15563.1, glpK, fucO, ugpA-3, sugB-3 -> Mixed, incl. glycerol-3-phosphate transmembrane transport, and ABC-type carbohydrate transporter activity
SHE88014.1, SHE88049.1, ugpB, ugpA, araQ, ugpC, glpR, glpD, ugpC-2, sugC, ugpA-2, sugB-2, SHG15535.1, SHG15563.1, glpK, fucO, ugpA-3, sugB-3 -> Mixed, incl. glycerol-3-phosphate transmembrane transport, and Alditol phosphate metabolic process
glpR, glpD, ugpC-2, sugC, ugpA-2, sugB-2, SHG15535.1, SHG15563.1, glpK, ugpA-3, sugB-3 -> Mixed, incl. Alditol phosphate metabolic process, and ABC transporter, ferric cation import, FbpC
ugpC-2, sugC, ugpA-2, sugB-2, SHG15563.1 -> ABC transporter, ferric cation import, FbpC, and Bacterial extracellular solute-binding protein
rluD, rlmB, nadD, rsfS, rlmH -> Alpha/beta knot methyltransferases, and rRNA pseudouridine synthesis
SHE88014.1, SHE88049.1, ugpB, ugpA, araQ, ugpC -> Mixed, incl. glycerol-3-phosphate transmembrane transport, and Calcineurin-like phosphoesterase superfamily domain
mtlK, malK, sugB, sugA, eltP -> Mixed, incl. TOBE domain, and Mannitol dehydrogenase
selO, SHE60804.1, rihA, SHE60898.1, xylB, ccp, SHE90781.1, nagC, xylF, xylH, rbsA, xylB-2, dgoK1, dgoA, araB, dagK, cpdA-2, yqjA, SHF04846.1, SHF04885.1, SHF04920.1, SHF04956.1, SHF34438.1, SHF34475.1, SHF34504.1, rbsA-3, rbsC, rbsB, SHF34636.1, SHF34673.1, rbsK, efe-2, rihA-2, SHF88635.1, SHF88659.1, SHF88683.1, iolE, SHF88732.1, SHF88757.1, rbsC-2, rbsB-2, SHG20598.1, SHG20624.1, SHG20651.1, SHG20673.1, SHG20699.1, SHG20724.1, SHG22311.1 -> Mostly uncharacterized, incl. Periplasmic binding protein domain, and Galactose metabolism
selO, SHE60804.1, rihA, SHE60898.1, xylB, ccp, SHE90781.1, nagC, xylF, xylH, rbsA, SHF34438.1, SHF34475.1, SHF34504.1, rbsA-3, rbsC, rbsB, SHF34636.1, SHF34673.1, rbsK, efe-2, rihA-2, SHF88635.1, SHF88659.1, SHF88683.1, iolE, SHF88732.1, SHF88757.1, rbsC-2, rbsB-2, SHG20598.1, SHG20624.1, SHG20651.1, SHG20673.1, SHG20699.1, SHG20724.1, SHG22311.1 -> Mixed, incl. Periplasmic binding protein domain, and Pentose and glucuronate interconversions
xylB, ccp, SHE90781.1, nagC, xylF, xylH, rbsA, SHF34438.1, SHF34475.1, SHF34504.1, rbsA-3, rbsC, rbsB, SHF34636.1, SHF34673.1, SHF88635.1, SHF88659.1, SHF88683.1, iolE, SHF88732.1, SHF88757.1, rbsC-2, rbsB-2, SHG20598.1, SHG20624.1, SHG20651.1, SHG20673.1, SHG20699.1, SHG20724.1, SHG22311.1 -> Mixed, incl. Periplasmic binding protein domain, and Pentose and glucuronate interconversions
xylB, ccp, SHE90781.1, nagC, xylF, xylH, rbsA, SHF34438.1, SHF34475.1, SHF34504.1, rbsA-3, rbsC, rbsB, SHF34636.1, SHF34673.1, SHF88635.1, SHF88659.1, SHF88683.1, iolE, SHF88732.1, SHF88757.1, rbsC-2, rbsB-2 -> Mixed, incl. Periplasmic binding protein, and Pentose transmembrane transport
xylB, ccp, SHE90781.1, nagC, xylF, xylH, rbsA, SHF88635.1, SHF88659.1, SHF88683.1, iolE, SHF88732.1, SHF88757.1, rbsC-2, rbsB-2 -> Mixed, incl. Periplasmic binding protein, and Streptomycin biosynthesis
SHF88659.1, iolE, SHF88732.1, SHF88757.1, rbsC-2, rbsB-2 -> Mixed, incl. Periplasmic binding protein, and Alcohol dehydrogenase (NAD+) activity
SHE90781.1, nagC, xylF, xylH, rbsA -> Mixed, incl. Pentose transmembrane transport, and ROK family
SHF34475.1, SHF34504.1, rbsA-3, rbsC, rbsB, SHF34636.1 -> Mixed, incl. Fructokinase activity, and Pantothenate kinase activity
SHG20624.1, SHG20651.1, SHG20673.1, SHG20699.1, SHG20724.1, SHG22311.1 -> Mixed, incl. Oxidoreductase family, NAD-binding Rossmann fold, and 4-hydroxy-tetrahydrodipicolinate synthase activity
selO, SHE60804.1, rihA, SHE60898.1, rbsK, efe-2, rihA-2 -> Mixed, incl. Purine nucleosidase activity, and Protein adenylylation
xylB-2, dgoK1, dgoA, araB, dagK, cpdA-2, yqjA, SHF04846.1 -> Mixed, incl. Galactonate metabolic process, and NAD+ kinase activity
SHE46971.1, SHF22549.1, ltaE, SHF28767.1, ribF, ppaC, SHF28920.1, SHF28955.1, lpxM2, ribN-9, SHF74314.1, SHF74342.1, SHF74408.1, bioY, SHF74461.1, SHF82002.1, psuG, psuK, SHF82083.1, SHF82107.1, SHF96076.1, SHF96099.1, SHF96126.1, SHF96156.1, SHF96181.1, SHF96207.1, SHF96235.1, SHG00360.1 -> Mostly uncharacterized, incl. Tetratricopeptide-like helical domain superfamily, and Manganese
SHE46971.1, SHF22549.1, ltaE, SHF28767.1, ribF, ppaC, SHF28920.1, SHF28955.1, SHF82002.1, psuG, psuK, SHF82083.1, SHF82107.1, SHF96076.1, SHF96099.1, SHF96126.1, SHF96156.1, SHF96181.1, SHF96207.1, SHF96235.1, SHG00360.1 -> Mostly uncharacterized, incl. Manganese, and Putative HupE/UreJ protein
SHE46971.1, SHF82002.1, psuG, psuK, SHF82083.1, SHF82107.1, SHF96076.1, SHF96099.1, SHF96126.1, SHF96156.1, SHF96181.1, SHF96207.1, SHF96235.1, SHG00360.1 -> Mostly uncharacterized, incl. Putative HupE/UreJ protein, and Carbohydrate/purine kinase, PfkB, conserved site
SHF96076.1, SHF96099.1, SHF96126.1, SHF96181.1, SHF96207.1 -> Mixed, incl. ATPase, AAA-type, core, and Coiled coil
SHF82002.1, psuG, psuK, SHF82083.1, SHF82107.1 -> Mixed, incl. Putative HupE/UreJ protein, and Carbohydrate/purine kinase, PfkB, conserved site
ltaE, SHF28767.1, ribF, ppaC, SHF28920.1 -> Mixed, incl. DHH family, and Beta-eliminating lyase
lpxM2, ribN-9, SHF74314.1, SHF74342.1, SHF74408.1, bioY, SHF74461.1 -> Mixed, incl. BioY family, and TPR repeat
efe, preA, rutR, amaB, SHE86858.1, dht, ssuB, cmpB, ssuC, thiY, ydhP, SHE83801.1, pdtaR, SHE83863.1, nrtA, cmpB-2, cmpD, nasD, nasE, nasA, cysG-2, ssuC-2, ssuB-2, SHF35055.1, SHF82130.1, SHF82157.1, SHF82210.1, SHF82234.1, tauA, tauB, ssuC-4, SHG02264.1, SHG02294.1, SHG02323.1, SHG02348.1, SHG02374.1, SHG02402.1, SHG02426.1, SHG04528.1, SHG04563.1, SHG04590.1, SHG04618.1, SHG04649.1, SHG04679.1, SHG04705.1, SHG04732.1, SHG10301.1, SHG10329.1, SHG10353.1, thiG, SHG10404.1, SHG10426.1, SHG29510.1, SHG29540.1, SHG29564.1, SHG29596.1, SHG29632.1, SHG29656.1, SHG29681.1 -> Mixed, incl. Thiamine biosynthetic process, and Nitrogen metabolism
efe, preA, rutR, amaB, SHE86858.1, dht, ssuB, cmpB, ssuC, thiY, ydhP, SHE83801.1, pdtaR, SHE83863.1, nrtA, cmpB-2, cmpD, nasD, nasE, nasA, cysG-2, ssuC-2, ssuB-2, SHF35055.1, tauA, tauB, ssuC-4, SHG29510.1, SHG29540.1, SHG29564.1, SHG29596.1, SHG29632.1, SHG29656.1, SHG29681.1 -> Mixed, incl. Nitrogen metabolism, and Alkanesulfonate transport
efe, ydhP, SHE83801.1, pdtaR, SHE83863.1, nrtA, cmpB-2, cmpD, nasD, nasE, nasA, cysG-2, ssuC-2, ssuB-2, SHF35055.1, tauA, tauB, ssuC-4, SHG29510.1, SHG29540.1, SHG29564.1, SHG29596.1, SHG29632.1, SHG29656.1, SHG29681.1 -> Mixed, incl. Nitrogen metabolism, and Alkanesulfonate transport
efe, ydhP, SHE83801.1, pdtaR, SHE83863.1, nrtA, cmpB-2, cmpD, nasD, nasE, nasA, cysG-2, ssuC-2, ssuB-2, SHF35055.1, tauA, tauB, ssuC-4 -> Mixed, incl. Nitrogen metabolism, and Alkanesulfonate transport
ydhP, SHE83801.1, pdtaR, SHE83863.1, nrtA, cmpB-2, cmpD, nasD, nasE, nasA, cysG-2 -> Nitrogen metabolism, and Sirohaem synthase
nrtA, cmpB-2, cmpD, nasD, nasE, nasA -> Mixed, incl. BFD-like [2Fe-2S]-binding domain, and NMT1-like family
ssuC-2, ssuB-2, SHF35055.1, tauA, tauB, ssuC-4 -> SsuA/THI5-like, and Alkanesulfonate transport
SHG29564.1, SHG29596.1, SHG29632.1, SHG29656.1, SHG29681.1 -> Mixed, incl. ABC transporter, and OsmC-like protein
parB, parA, rsmG, mnmG, mnmE -> Mixed, incl. MnmG, N-terminal domain, and RNA (guanine-N7)-methylation
preA, amaB, dht, ssuB, cmpB, ssuC, thiY -> Mixed, incl. Amidase, carbamoylase-type, and Dihydroorotate dehydrogenase
SHF82130.1, SHF82157.1, SHF82210.1, SHF82234.1, SHG02264.1, SHG02294.1, SHG02323.1, SHG02348.1, SHG02374.1, SHG02402.1, SHG02426.1, SHG04528.1, SHG04563.1, SHG04590.1, SHG04618.1, SHG04649.1, SHG04679.1, SHG04705.1, SHG04732.1, SHG10301.1, SHG10329.1, SHG10353.1, thiG, SHG10404.1, SHG10426.1 -> Mixed, incl. Thiamine biosynthetic process, and ThiF family
SHG02264.1, SHG02294.1, SHG02323.1, SHG02348.1, SHG02374.1, SHG02402.1, SHG02426.1, SHG04528.1, SHG04563.1, SHG04590.1, SHG04618.1, SHG04649.1, SHG04679.1, SHG10301.1, SHG10329.1, SHG10353.1, thiG, SHG10404.1, SHG10426.1 -> Thiamine biosynthetic process, and ThiF family
SHG04528.1, SHG04563.1, SHG04590.1, SHG04618.1, SHG04649.1, SHG04679.1, SHG10301.1, SHG10329.1, SHG10353.1, thiG, SHG10404.1, SHG10426.1 -> Thiamine biosynthetic process, and ThiF family
SHG04563.1, SHG04590.1, SHG04618.1, SHG04649.1, SHG04679.1 -> Thiamine biosynthetic process, and ThiF family
SHG10329.1, SHG10353.1, thiG, SHG10404.1, SHG10426.1 -> Thiamine biosynthetic process, and ThiF family
